NAD(+) biosynthesis in Granulicella arctica

Class: Cofactor biosynthesis. Proteins placed by automatic annotation (unreviewed entries).

Sub-pathway: iminoaspartate from L-aspartate (oxidase route)
Step 1 of 1: L-aspartate oxidase (EC 1.4.3.16). Genes: HDF17_001797 (A0A7Y9TH55)
  L-aspartate + O2 = iminosuccinate + H2O2 [RHEA:25876]

Sub-pathway: nicotinate D-ribonucleotide from nicotinate
Step 1 of 1: nicotinate phosphoribosyltransferase (EC 6.3.4.21). Genes: pncB (HDF17_001751, A0A7Y9TGG4)
  5-phospho-alpha-D-ribose 1-diphosphate + nicotinate + ATP + H2O = nicotinate beta-D-ribonucleotide + ADP + phosphate + diphosphate [RHEA:36163]

Sub-pathway: quinolinate from iminoaspartate
Step 1 of 1: quinolinate synthase (EC 2.5.1.72). Genes: nadA (HDF17_001803, A0A7Y9PGN0)
  iminosuccinate + dihydroxyacetone phosphate = quinolinate + phosphate + 2 H2O + H(+) [RHEA:25888]

Sub-pathway: nicotinate D-ribonucleotide from quinolinate
Step 1 of 1: nicotinate-nucleotide diphosphorylase (carboxylating) (EC 2.4.2.19). Genes: HDF17_001441 (A0A7Y9PG90)
  nicotinate beta-D-ribonucleotide + CO2 + diphosphate = quinolinate + 5-phospho-alpha-D-ribose 1-diphosphate + 2 H(+) [RHEA:12733]

Sub-pathway: deamido-NAD(+) from nicotinate D-ribonucleotide
Step 1 of 1: nicotinate-nucleotide adenylyltransferase (EC 2.7.7.18). Genes: nadD (HDF17_001013, A0A7Y9PGI3)
  nicotinate beta-D-ribonucleotide + ATP + H(+) = deamido-NAD(+) + diphosphate [RHEA:22860]

Sub-pathway: NAD(+) from deamido-NAD(+) (L-Gln route)
Step 1 of 1: NAD(+) synthase (glutamine-hydrolyzing) (EC 6.3.5.1). Genes: nadE (HDF17_002614, A0A7Y9PIC7)
  deamido-NAD(+) + L-glutamine + ATP + H2O = L-glutamate + AMP + diphosphate + NAD(+) + H(+) [RHEA:24384]
